# Fatty acid degradation - Methanosarcina vacuolata
KEGG pathway mvc00071
Organism: Methanosarcina vacuolata (Prokaryotes > Archaea > Methanobacteriota > Methanosarcina)
Projected from a reference pathway through KEGG orthologs, so not all of it need apply to this organism.
Class: Metabolism > Lipid metabolism

Reactions
- 3-Oxohexanoyl-CoA <=> Butanoyl-CoA + Acetyl-CoA. Acetyl-CoA + Butanoyl-CoA <=> CoA + 3-Oxohexanoyl-CoA (R01177, EC 2.3.1.9). Catalysed by acetyl-CoA C-acetyltransferase: MSVAZ_2906.
- Acetoacetyl-CoA <=> Acetyl-CoA. 2 Acetyl-CoA <=> CoA + Acetoacetyl-CoA (R00238, EC 2.3.1.9). Catalysed by acetyl-CoA C-acetyltransferase: MSVAZ_2906.
- Primary alcohol <=> Aldehyde. Primary alcohol + NAD+ <=> Aldehyde + NADH + H+ (R00623, EC 1.1.1.1). Catalysed by alcohol dehydrogenase: MSVAZ_1756.

Compounds on the reference map, across all species
CoA; Acetyl-CoA; Aldehyde; Butanoyl-CoA; Palmitoyl-CoA; Fatty acid; Primary alcohol; Acyl-carrier protein; Hexadecanoic acid; Acetoacetyl-CoA; Reduced rubredoxin; Oxidized rubredoxin; Glutarate; Hexadecanal; Glutaryl-CoA; Long-chain fatty acid; 1-Hexadecanol; Crotonoyl-CoA; (S)-3-Hydroxybutanoyl-CoA; Alkane; Lauroyl-CoA; Octanoyl-CoA; Tetradecanoyl-CoA; L-Palmitoylcarnitine; 2-trans-Dodecenoyl-CoA; omega-Hydroxy fatty acid; (R)-3-Hydroxybutanoyl-CoA; alpha-Hydroxy fatty acid; (S)-3-Hydroxyhexadecanoyl-CoA; 3-Oxopalmitoyl-CoA; (S)-3-Hydroxytetradecanoyl-CoA; 3-Oxotetradecanoyl-CoA; (S)-3-Hydroxydodecanoyl-CoA; 3-Oxododecanoyl-CoA; (S)-Hydroxydecanoyl-CoA; 3-Oxodecanoyl-CoA; (S)-3-Hydroxyoctanoyl-CoA; 3-Oxooctanoyl-CoA; (S)-Hydroxyhexanoyl-CoA; 3-Oxohexanoyl-CoA; Hexanoyl-CoA; trans-Hex-2-enoyl-CoA; trans-Hexadec-2-enoyl-CoA; trans-Tetradec-2-enoyl-CoA; Decanoyl-CoA; trans-Dec-2-enoyl-CoA; trans-Oct-2-enoyl-CoA; trans,cis-Lauro-2,6-dienoyl-CoA; cis,cis-3,6-Dodecadienoyl-CoA; Long-chain acyl-[acyl-carrier protein]

Related pathways
- Citrate cycle (TCA cycle); Fatty acid biosynthesis; Glyoxylate and dicarboxylate metabolism; Butanoate metabolism
